Organism: Mycetohabitans endofungorum. Proteins placed by automatic annotation (unreviewed entries).

Member: 3-deoxy-8-phosphooctulonate synthase (EC 2.5.1.55). Genes: kdsA (B0O95_105158, A0A2P5KB85)
  D-arabinose 5-phosphate + phosphoenolpyruvate + H2O = 3-deoxy-alpha-D-manno-2-octulosonate-8-phosphate + phosphate [RHEA:14053]

Pathway: lipopolysaccharide biosynthesis (bacterial outer membrane biogenesis) in Mycetohabitans endofungorum.
